Organism: Oenococcus oeni PSU-1, genome GCF_000014385.1 (Bacilli); 1 of 9 orthologous groups of one pathway present.

- KdsA, 3-deoxy-D-manno-octulosonic acid (KDO) 8-phosphate synthase (COG2877; EC 2.5.1.55): OEOE_RS06410 (WP_011677673.1, 284 aa)
Not found in this genome: LpxA (COG1043), LpxC (COG0774), LpxD (COG1044), LpxB (COG0763), LpxK (COG1663), KdsB (COG1212), KdtA (COG1519), LpxP (COG1560)

Pathway or system: Lipid A biosynthesis.
